Carbohydrate-active enzymes of one genome, by CAZy family (locus or protein name [GenBank protein]).
Glycoside Hydrolases (GH) in 48 proteins; GlycosylTransferases (GT) in 55 proteins; Polysaccharide Lyases (PL) in 1 proteins; Carbohydrate Esterases (CE) in 3 proteins; Carbohydrate-Binding Modules (CBM) in 6 proteins

GH1 (1): At1D1108_41730 (BgL) [AYM13799.1]
GH2 (2): At1D1108_10970 (ManB) [AYM10726.1]; At1D1108_21080 [AYM11734.1]
GH3 (1): At1D1108_12940 [AYM10920.1]
GH4 (2): At1D1108_43850 (MelA) [AYM14011.1]; At1D1108_43800 (MelA) [AYM14006.1]
GH8 (1): At1D1108_30840 (CelC) [AYM12710.1]
GH10 (1): At1D1108_18870 (XynA) [AYM11513.1]
GH13 (4): At1D1108_18200 (AglA) [AYM11446.1]; At1D1108_02180 (AglA) [AYM09848.1]; At1D1108_36770 (AmyA) [AYM13303.1]; At1D1108_52670 [AYM14893.1]
GH15 (1): At1D1108_27890 [AYM12415.1]
GH16 (2): At1D1108_38290 (ExoK) [AYM13455.1]; At1D1108_33330 (ExsH) [AYM12959.1]
GH19 (1): At1D1108_05640 [AYM10193.1]
GH20 (1): At1D1108_21290 [AYM11755.1]
GH23 (4): At1D1108_06320 (SlT) [AYM10261.1]; At1D1108_28610 [AYM12487.1]; At1D1108_16540 [AYM11280.1]; At1D1108_16490 [AYM11275.1]
GH25 (2): At1D1108_25750 [AYM12201.1]; At1D1108_16570 (LyC) [AYM11283.1]
GH26 (1): At1D1108_30890 [AYM12715.1]
GH28 (2): At1D1108_29110 (PicA) [AYM12537.1]; At1D1108_42470 [AYM13873.1]
GH31 (1): At1D1108_30620 (YihQ) [AYM12688.1]
GH32 (1): At1D1108_05530 (CscA) [AYM10182.1]
GH33 (1): At1D1108_36180 [AYM13244.1]
GH51 (1): At1D1108_28770 (ArfA) [AYM12503.1]
GH102 (1): At1D1108_23720 (MltA) [AYM11998.1]
GH103 (4): At1D1108_16580 (MltB) [AYM11284.1]; At1D1108_20080 [AYM11634.1]; At1D1108_24440 (MltB) [AYM12070.1]; At1D1108_35620 (MltB) [AYM13188.1]
GH105 (2): At1D1108_29100 (YteR) [AYM12536.1]; At1D1108_42480 [AYM13874.1]
GH140 (1): At1D1108_27570 [AYM12383.1]
GH144 (1): At1D1108_10540 [AYM10683.1]
GH154 (1): At1D1108_28810 [AYM12507.1]
GHnc (4): At1D1108_19660 [AYM11592.1]; At1D1108_01960 [AYM09826.1]; At1D1108_33210 [AYM12947.1]; At1D1108_52930 (Virb1) [AYM14919.1]
GT1 (2): At1D1108_21250 (RedA) [AYM11751.1]; At1D1108_21230 [AYM11749.1]
GT2 (14): At1D1108_01070 [AYM09737.1]; At1D1108_18880 [AYM11514.1]; At1D1108_18890 [AYM11515.1]; At1D1108_17490 [AYM11375.1]; At1D1108_27610 [AYM12387.1]; At1D1108_38340 (ExoU) [AYM13460.1]; At1D1108_38320 (ExoW) [AYM13458.1]; At1D1108_38250 (ExoO) [AYM13451.1]; At1D1108_30910 [AYM12717.1]; At1D1108_38270 (ExoA) [AYM13453.1]; At1D1108_48880 [AYM14514.1]; At1D1108_43070 [AYM13933.1]; At1D1108_38260 (ExoM) [AYM13452.1]; At1D1108_30860 (CelA) [AYM12712.1]
GT4 (18): At1D1108_27500 [AYM12376.1]; At1D1108_27510 [AYM12377.1]; At1D1108_21160 (fragment) [AYM11742.1]; At1D1108_17140 (LpcC) [AYM11340.1]; At1D1108_18220 [AYM11448.1]; At1D1108_27580 [AYM12384.1]; At1D1108_08360 [AYM10465.1]; At1D1108_27520 [AYM12378.1]; At1D1108_02790 [AYM09908.1]; At1D1108_21240 (RedB) [AYM11750.1]; At1D1108_30460 [AYM12672.1]; At1D1108_33270 [AYM12953.1]; At1D1108_42910 [AYM13917.1]; At1D1108_42860 [AYM13912.1]; At1D1108_43050 [AYM13931.1]; At1D1108_33280 [AYM12954.1]; At1D1108_33200 [AYM12946.1]; At1D1108_33290 (fragment) [AYM12955.1]
GT5 (1): At1D1108_38490 (GlgA) [AYM13475.1]
GT19 (1): At1D1108_09770 (LpxB) [AYM10606.1]
GT21 (1): At1D1108_13880 (UgcG) [AYM11014.1]
GT25 (2): At1D1108_13810 [AYM11007.1]; At1D1108_16010 [AYM11227.1]
GT26 (1): At1D1108_18910 [AYM11517.1]
GT28 (1): At1D1108_16370 (MurG) [AYM11263.1]
GT30 (1): At1D1108_03160 (KdtA) [AYM09945.1]
GT35 (1): At1D1108_38520 (GlgP) [AYM13478.1]
GT51 (5): At1D1108_09290 (MrcA) [AYM10558.1]; At1D1108_24550 (MrcA) [AYM12081.1]; At1D1108_22510 (MtgA) [AYM11877.1]; At1D1108_05450 (MrcA) [AYM10174.1]; At1D1108_34120 (PbpC) [AYM13038.1]
GT84+GH189+GH94 (1): At1D1108_22600 (ChvB) [AYM11886.1]
GT119 (1): At1D1108_16380 (FtsW) [AYM11264.1]
GT121 (2): At1D1108_01100 (ExoQ) [AYM09740.1]; At1D1108_18840 (ExoQ) [AYM11510.1]
GTnc (3): At1D1108_02110 (TagA) (fragment) [AYM09841.1]; At1D1108_03420 [AYM09971.1]; At1D1108_38280 (ExoL) [AYM13454.1]
PL15 (1): At1D1108_27420 [AYM12368.1]
CE4 (1): At1D1108_18510 [AYM11477.1]
CE9 (1): At1D1108_21400 (NagA) [AYM11766.1]
CE11 (1): At1D1108_16280 (LpxC) [AYM11254.1]
CBM48+GH13 (2): At1D1108_38510 (GlgB) [AYM13477.1]; At1D1108_38470 (GlgX) [AYM13473.1]
CBM50 (3): At1D1108_06730 [AYM10302.1]; At1D1108_23990 [AYM12025.1]; At1D1108_35540 [AYM13180.1]
CBM50+CBM50 (1): At1D1108_12850 [AYM10911.1]

The entry described above is Agrobacterium tumefaciens 1D1108.